A KEGG organism pathway
Organism: Desulfonema magnum (Prokaryotes > Bacteria > Thermodesulfobacteriota > Desulfonema)
Genes are placed on KEGG's reference pathway by orthology. The organism may not use every step.

## Reaction sequence 1 (genes listed for only part of it)
1) UDP-N-acetyl-alpha-D-glucosamine => UDP-3-O-(3-hydroxytetradecanoyl)-N-acetylglucosamine. (3R)-3-Hydroxytetradecanoyl-[acyl-carrier protein] + UDP-N-acetyl-alpha-D-glucosamine <=> Acyl-carrier protein + UDP-3-O-(3-hydroxytetradecanoyl)-N-acetylglucosamine (R04567, EC 2.3.1.129). Catalysed by UDP-N-acetylglucosamine acyltransferase: lpxA (dnm_002170).
2) UDP-3-O-(3-hydroxytetradecanoyl)-N-acetylglucosamine => UDP-3-O-(3-hydroxytetradecanoyl)-D-glucosamine. UDP-3-O-(3-hydroxytetradecanoyl)-N-acetylglucosamine + H2O <=> UDP-3-O-(3-hydroxytetradecanoyl)-D-glucosamine + Acetate (R04587, EC 3.5.1.108). Catalysed by UDP-3-O-[3-hydroxymyristoyl] N-acetylglucosamine deacetylase: lpxC (dnm_077400).
3) UDP-3-O-(3-hydroxytetradecanoyl)-D-glucosamine => UDP-2,3-bis(3-hydroxytetradecanoyl)glucosamine. UDP-3-O-(3-hydroxytetradecanoyl)-D-glucosamine + (3R)-3-Hydroxytetradecanoyl-[acyl-carrier protein] <=> UDP-2,3-bis(3-hydroxytetradecanoyl)glucosamine + Acyl-carrier protein (R04550, EC 2.3.1.191). Catalysed by UDP-3-O-[3-hydroxymyristoyl] glucosamine N-acyltransferase: lpxD (dnm_083140).
4) UDP-2,3-bis(3-hydroxytetradecanoyl)glucosamine => Lipid X. Reaction R04549. No gene is listed for this step.
5) UDP-2,3-bis(3-hydroxytetradecanoyl)glucosamine + Lipid X => Lipid A disaccharide. UDP-2,3-bis(3-hydroxytetradecanoyl)glucosamine + Lipid X <=> UDP + Lipid A disaccharide (R04606, EC 2.4.1.182). Catalysed by lipid-A-disaccharide synthase: lpxB (dnm_002140).
6) Lipid A disaccharide => 2,3,2'3'-Tetrakis(3-hydroxytetradecanoyl)-D-glucosaminyl-1,6-beta-D-glucosamine 1,4'-bisphosphate. ATP + Lipid A disaccharide <=> ADP + 2,3,2'3'-Tetrakis(3-hydroxytetradecanoyl)-D-glucosaminyl-1,6-beta-D-glucosamine 1,4'-bisphosphate (R04657, EC 2.7.1.130). Catalysed by tetraacyldisaccharide 4'-kinase: lpxK (dnm_070810).
7) 2,3,2'3'-Tetrakis(3-hydroxytetradecanoyl)-D-glucosaminyl-1,6-beta-D-glucosamine 1,4'-bisphosphate => 3-Deoxy-D-manno-octulosonyl-lipid IV(A). 2,3,2'3'-Tetrakis(3-hydroxytetradecanoyl)-D-glucosaminyl-1,6-beta-D-glucosamine 1,4'-bisphosphate + CMP-3-deoxy-D-manno-octulosonate <=> 3-Deoxy-D-manno-octulosonyl-lipid IV(A) + CMP (R04658, EC 2.4.99.12). Catalysed by 3-deoxy-D-manno-octulosonic-acid transferase: dnm_060950, waaA (dnm_070800).
8) 3-Deoxy-D-manno-octulosonyl-lipid IV(A) => KDO2-lipid IVA. 3-Deoxy-D-manno-octulosonyl-lipid IV(A) + CMP-3-deoxy-D-manno-octulosonate <=> KDO2-lipid IVA + CMP (R05074, EC 2.4.99.13). Catalysed by 3-deoxy-D-manno-octulosonic-acid transferase: dnm_060950, waaA.
9) KDO2-lipid IVA => Lauroyl-KDO2-lipid IV(A). Dodecanoyl-[acyl-carrier protein] + KDO2-lipid IVA <=> Lauroyl-KDO2-lipid IV(A) + Acyl-carrier protein (R05146, EC 2.3.1.241). Catalysed by Kdo2-lipid IVA lauroyltransferase/acyltransferase: dnm_003470.
10) Lauroyl-KDO2-lipid IV(A) => KDO2-lipid A. Reaction R05075. No gene is listed for this step.

## Further reactions
- Octadecanoyl-[acyl-carrier protein] + H. pylori KDO2-lipid IVA <=> Stearoyl-KDO2-lipid IVA + Acyl-carrier protein (R12193, EC 2.3.1.-). Catalysed by Kdo2-lipid IVA lauroyltransferase/acyltransferase: dnm_003470.
- 3-Deoxy-D-manno-octulosonyl-lipid IV(A) + CMP-3-deoxy-D-manno-octulosonate <=> Di[3-deoxy-D-manno-octulosonyl]-lipid IV(A) + CMP (R06285, EC 2.4.99.13). Catalysed by 3-deoxy-D-manno-octulosonic-acid transferase: dnm_060950, waaA.

## Other genes on the map
- dnm_055040: Lipopolysaccharide heptosyltransferase II [K02841; EC 2.4.99.23]
- dnm_055050: Lipopolysaccharide heptosyltransferase II [K02843; EC 2.4.99.24]
- dnm_003450: Glycosyltransferase, family I [K02844; EC 2.4.1.-]

This pathway is Lipopolysaccharide biosynthesis - Desulfonema magnum.
KEGG pathway dmm00540
Class: Metabolism > Glycan biosynthesis and metabolism

Lipopolysaccharide (LPS) is the major component of the outer membrane of Gram-negative bacteria consisting of three domains: a hydrophobic anchor called lipid A, a non-repeating core oligosaccharide (OS) and a repetitive glycan polymer called O-antigen or O-polysaccharide (O-PS). The enzymes for the biosynthesis of lipid A are well conserved among Gram-negative bacterial species. The core OS connecting lipid A with O-antigen is divided into inner and outer parts. Five core types, K-12 and R1-R4, are identified in Escherichia coli, with the common inner part composed of Kdo (ketodeoxyoctulosonic acid) and Hep (heptose) residues and the outer part made of various sugar residues. O-antigen is the most variable part used for serotyping of pathogenic Escherichia coli, where about 170 types are known. All three domains are involved in toxicity, pathogenicity, antimicrobial resistance and other activities.
